Organism: Lachancea quebecensis. Proteins placed by automatic annotation (unreviewed entries).

Sub-pathway: L-leucine from 3-methyl-2-oxobutanoate
Step 2 of 4: 3-isopropylmalate dehydratase (EC 4.2.1.33). Genes: LAQU0_S07e03334g (A0A0P1KT13)
  (2R,3S)-3-isopropylmalate = (2S)-2-isopropylmalate [RHEA:32287]
Step 3 of 4: 3-isopropylmalate dehydrogenase (EC 1.1.1.85). Genes: LAQU0_S02e04324g (A0A0P1KQN4)
  (2R,3S)-3-isopropylmalate + NAD(+) = 4-methyl-2-oxopentanoate + CO2 + NADH [RHEA:32271]

Pathway: L-leucine biosynthesis (amino-acid biosynthesis) in Lachancea quebecensis.
